Sphingolipid metabolism in Lottia gigantea

Class: Lipid metabolism. Proteins placed by automatic annotation (unreviewed entries).

Member. Genes: LOTGIDRAFT_226091 (V4B0Q5)
  sphinganine + octadecanoyl-CoA = N-(octadecanoyl)-sphinganine + CoA + H(+) [RHEA:36547]
Member. Genes: LOTGIDRAFT_214304 (V4A0X4)
  UDP-alpha-D-xylose + an N-acylsphing-4-enine = a beta-D-xylosyl-(1<->1')-N-acylsphing-4-enine + UDP + H(+) [RHEA:70243]
  N-(9Z-octadecenoyl)-sphing-4-enine + UDP-alpha-D-xylose = beta-D-xylosyl-(1<->1')-N-(9Z-octadecenoyl)-sphing-4-enine + UDP + H(+) [RHEA:70247]
Member. Genes: LOTGIDRAFT_120942 (V4BTT1)
  N-(9Z-octadecenoyl)-sphing-4-enine + UDP-alpha-D-xylose = beta-D-xylosyl-(1<->1')-N-(9Z-octadecenoyl)-sphing-4-enine + UDP + H(+) [RHEA:70247]
  UDP-alpha-D-xylose + an N-acylsphing-4-enine = a beta-D-xylosyl-(1<->1')-N-acylsphing-4-enine + UDP + H(+) [RHEA:70243]
Other members. Genes: LOTGIDRAFT_219624 (V3ZUF8), LOTGIDRAFT_235024 (V3ZY22)
